Organism: Mus musculus (translated from human by orthology)
Evidence: text mining, prediction, high-throughput screens or automatic expansion of pathway diagrams; not curated as such by hand

Text-mined or predicted regulation:
- Hif1a (Hypoxia-inducible factor 1-alpha) acts on [this gene product] [REACH; PMID 26751287]
- Lyn (Tyrosine-protein kinase Lyn) acts on [this gene product] [NetworKIN; PMID 17570479]
- Epas1 (Endothelial PAS domain-containing protein 1) induces transcription of [this gene product] [ExTRI; PMID 23928995]
- Hif1a (Hypoxia-inducible factor 1-alpha) induces transcription of [this gene product] [ExTRI; PMID 23928995]
- Hnf4a (Hepatocyte nuclear factor 4-alpha) induces transcription of [this gene product] [ExTRI, PAZAR, DoRothEA confidence D; PMID 20026641]
- Myc (Myc proto-oncogene protein) induces transcription of [this gene product] [ExTRI; PMID 20026641]
- Transcription factors without a cited paper, each regulates transcription of [this gene product]: Ctcf, Tfap2c [ENCODE-proximal, PAZAR, DoRothEA confidence D]; Ets1, Foxp1, Znf263 [PAZAR, DoRothEA confidence D]; Klf5 [ARACNe-GTEx, HOCOMOCO, ReMap, DoRothEA confidence B]; Mbd3, Tcf4, Zhx1 [ReMap, DoRothEA confidence D]; Rad21 [ENCODE-proximal]; Sox9, Zeb1 [ARACNe-GTEx, ReMap, DoRothEA confidence C]; Stat1 [HOCOMOCO, PAZAR, DoRothEA confidence C]
- Phosphorylation at Tyr342 by Pten [REACH; PMID 29142193]; Lyn [KEA; PMID 17570479]
- Phosphorylation at Tyr351 by Hif1a [REACH; PMID 26751287]; Egfr [REACH; PMID 26751287]

Target: Ptk6
Identifier: Q64434
Protein name: Protein-tyrosine kinase 6